A KEGG organism pathway
Organism: Pseudomonas amygdali (Prokaryotes > Bacteria > other Gammaproteobacteria > Pseudomonas)
Genes are placed on KEGG's reference pathway by orthology. The organism may not use every step.

Reaction sequence 1
Step 1: Pyruvate + Thiamin diphosphate => 2-(alpha-Hydroxyethyl)thiamine diphosphate. Pyruvate + Thiamin diphosphate <=> 2-(alpha-Hydroxyethyl)thiamine diphosphate + CO2 (R00014, EC 1.2.4.1). Catalysed by pyruvate dehydrogenase E1 component: aceE (BKM19_004205), aceE (BKM19_010605).
Step 2: 2-(alpha-Hydroxyethyl)thiamine diphosphate + Enzyme N6-(lipoyl)lysine <=> [Dihydrolipoyllysine-residue acetyltransferase] S-acetyldihydrolipoyllysine + Thiamin diphosphate (R03270, EC 1.2.4.1). Catalysed by pyruvate dehydrogenase E1 component: aceE.
Step 3: [Dihydrolipoyllysine-residue acetyltransferase] S-acetyldihydrolipoyllysine <=> Acetyl-CoA + Enzyme N6-(dihydrolipoyl)lysine. Acetyl-CoA + Enzyme N6-(dihydrolipoyl)lysine <=> CoA + [Dihydrolipoyllysine-residue acetyltransferase] S-acetyldihydrolipoyllysine (R02569, EC 2.3.1.12). Catalysed by pyruvate dehydrogenase E2 component (dihydrolipoyllysine-residue acetyltransferase): aceF (BKM19_004200).
Alternative to steps 1-3: Pyruvate => Acetyl-CoA. Pyruvate + CoA + NAD+ <=> Acetyl-CoA + CO2 + NADH + H+ (R00209, EC 1.2.1.104). Catalysed by pyruvate dehydrogenase E1 component: aceE; dihydrolipoyl dehydrogenase: lpdA (BKM19_012670); pyruvate dehydrogenase E2 component (dihydrolipoyllysine-residue acetyltransferase): aceF.
Step 4: Enzyme N6-(dihydrolipoyl)lysine <=> Enzyme N6-(lipoyl)lysine. Enzyme N6-(dihydrolipoyl)lysine + NAD+ <=> Enzyme N6-(lipoyl)lysine + NADH + H+ (R07618, EC 1.8.1.4). Catalysed by dihydrolipoyl dehydrogenase: lpdA.

Reaction sequence 2 (genes listed for only part of it)
Step 1: Phosphoenolpyruvate => Oxaloacetate. Orthophosphate + Oxaloacetate <=> H2O + Phosphoenolpyruvate + CO2 (R00345, EC 4.1.1.31). Catalysed by phosphoenolpyruvate carboxylase: BKM19_009560.
Step 2: Oxaloacetate <=> (S)-Malate. Reaction R00343. No gene is listed for this step.
Step 3: (S)-Malate <=> Pyruvate + CO2. (S)-Malate + NADP+ <=> Pyruvate + CO2 + NADPH + H+ (R00216, EC 1.1.1.40). Catalysed by malate dehydrogenase (oxaloacetate-decarboxylating)(NADP+): BKM19_003545.
Step 4: Pyruvate <=> Phosphoenolpyruvate. Reaction R00206. No gene is listed for this step.

Further reactions
Acetyl-CoA <=> Acetyl phosphate. Acetyl-CoA + Orthophosphate <=> CoA + Acetyl phosphate (R00230, EC 2.3.1.8). Catalysed by phosphate acetyltransferase: BKM19_007745.
Pyruvate <=> Phosphoenolpyruvate. ATP + Pyruvate + H2O <=> AMP + Phosphoenolpyruvate + Orthophosphate (R00199, EC 2.7.9.2). Catalysed by pyruvate, water dikinase: BKM19_013100.
Phosphoenolpyruvate => Pyruvate. ATP + Pyruvate <=> ADP + Phosphoenolpyruvate (R00200, EC 2.7.1.40). Catalysed by pyruvate kinase: pyk (BKM19_023845).
Acetate <=> Acetyl adenylate. ATP + Acetate <=> Diphosphate + Acetyl adenylate (R00316, EC 6.2.1.1). Catalysed by acetyl-CoA synthetase: acs (BKM19_021110).
Acetyl adenylate <=> Acetyl-CoA. Acetyl adenylate + CoA <=> AMP + Acetyl-CoA (R00236, EC 6.2.1.1). Catalysed by acetyl-CoA synthetase: acs.
Acetyl-CoA => Acetoacetyl-CoA. 2 Acetyl-CoA <=> CoA + Acetoacetyl-CoA (R00238, EC 2.3.1.9). Catalysed by acetyl-CoA C-acetyltransferase: BKM19_004895, BKM19_017780, BKM19_016440, BKM19_006635.
Acetyl-CoA => (S)-Malate. (S)-Malate + CoA <=> Acetyl-CoA + H2O + Glyoxylate (R00472, EC 2.3.3.9). Catalysed by malate synthase: BKM19_027270.
(S)-Malate <=> Pyruvate. (S)-Malate + NAD+ <=> Pyruvate + CO2 + NADH + H+ (R00214, EC 1.1.1.38). Catalysed by malate dehydrogenase (oxaloacetate-decarboxylating): BKM19_010245.
Pyruvate => Oxaloacetate. ATP + Pyruvate + HCO3- <=> ADP + Orthophosphate + Oxaloacetate (R00344, EC 6.4.1.1). Catalysed by pyruvate carboxylase subunit A: BKM19_029275; pyruvate carboxylase subunit B: oadA (BKM19_029270).
Oxaloacetate => Pyruvate. Oxaloacetate <=> Pyruvate + CO2 (R00217, EC 4.1.1.112). Catalysed by oxaloacetate decarboxylase: BKM19_009200.
Pyruvate => Acetate. Pyruvate + Ubiquinone + H2O <=> Acetate + Ubiquinol + CO2 (R03145, EC 1.2.5.1). Catalysed by pyruvate dehydrogenase (quinone): BKM19_014455.
Acetate <=> Acetyl-CoA. Succinyl-CoA + Acetate <=> Acetyl-CoA + Succinate (R10343, EC 2.8.3.18). Catalysed by succinyl-CoA:acetate CoA-transferase: BKM19_029055.
Acetyl-CoA => Malonyl-CoA. ATP + Acetyl-CoA + HCO3- <=> ADP + Orthophosphate + Malonyl-CoA (R00742, EC 6.4.1.2). Catalysed by acetyl-CoA carboxylase, biotin carboxylase subunit: accC (BKM19_016330), accC (BKM19_025785); acetyl-CoA carboxylase carboxyl transferase subunit alpha: BKM19_009760; acetyl-CoA carboxylase carboxyl transferase subunit beta: BKM19_010805; acetyl-CoA carboxylase biotin carboxyl carrier protein: BKM19_016335, BKM19_025780, BKM19_016315; acetyl-CoA/propionyl-CoA/long-chain acyl-CoA carboxylase, biotin carboxylase, biotin carboxyl carrier protein: BKM19_004115.
Acetyl-CoA => alpha-Isopropylmalate. alpha-Isopropylmalate + CoA <=> Acetyl-CoA + 3-Methyl-2-oxobutanoic acid + H2O (R01213, EC 2.3.3.13). Catalysed by 2-isopropylmalate synthase: leuA (BKM19_009205).
Oxaloacetate <=> Phosphoenolpyruvate. ATP + Oxaloacetate <=> ADP + Phosphoenolpyruvate + CO2 (R00341, EC 4.1.1.49). Catalysed by phosphoenolpyruvate carboxykinase (ATP): BKM19_002250.
Phosphoenolpyruvate => Pyruvate. Nucleoside triphosphate + Pyruvate <=> NDP + Phosphoenolpyruvate (R02320, EC 2.7.1.40). Catalysed by pyruvate kinase: pyk.
(S)-Malate <=> Fumarate. (S)-Malate <=> Fumarate + H2O (R01082, EC 4.2.1.2). Catalysed by fumarate hydratase, class I: BKM19_023855; fumarate hydratase, class II: aspA (BKM19_024445), BKM19_021840.
(S)-Malate <=> Oxaloacetate. (S)-Malate + FAD <=> Oxaloacetate + FADH2 (R01257, EC 1.1.5.4). Catalysed by malate dehydrogenase (quinone): mqo (BKM19_014925), mqo (BKM19_007595).
Ethanol <=> Acetaldehyde. Ethanol + NADP+ <=> Acetaldehyde + NADPH + H+ (R00746, EC 1.1.1.2). Catalysed by alcohol dehydrogenase (NADP+): BKM19_015150, BKM19_012575.
Acetaldehyde <=> Acetate. Acetaldehyde + NAD+ + H2O <=> Acetate + NADH + H+ (R00710, EC 1.2.1.3). Catalysed by aldehyde dehydrogenase (NAD+): BKM19_020665, BKM19_019925.
Acetaldehyde <=> Acetate. Acetaldehyde + NADP+ + H2O <=> Acetate + NADPH + H+ (R00711, EC 1.2.1.-). Catalysed by aldehyde dehydrogenase: BKM19_004810.
Ethanol <=> Acetaldehyde. Ethanol + NAD+ <=> Acetaldehyde + NADH + H+ (R00754, EC 1.1.1.1). Catalysed by S-(hydroxymethyl)glutathione dehydrogenase / alcohol dehydrogenase: BKM19_009800.
(R)-S-Lactoylglutathione => (R)-Lactate. (R)-S-Lactoylglutathione + H2O <=> Glutathione + (R)-Lactate (R01736, EC 3.1.2.6). Catalysed by hydroxyacylglutathione hydrolase: gloB (BKM19_011055).
(R)-Lactaldehyde <=> Methylglyoxal. (R)-Lactaldehyde + NAD+ <=> Methylglyoxal + NADH + H+ (R02527, EC 1.1.1.79). Catalysed by glyoxylate/hydroxypyruvate reductase: BKM19_002110.
(R)-S-Lactoylglutathione <=> Methylglyoxal. (R)-S-Lactoylglutathione <=> Glutathione + Methylglyoxal (R02530, EC 4.4.1.5). Catalysed by lactoylglutathione lyase: gloA (BKM19_017490), BKM19_011195.

Other genes on the map
BKM19_007985: D-glycerate dehydrogenase [K00090; EC 1.1.1.79, 1.1.1.81, 1.1.1.215]

Compounds on the reference map, across all species
Pyruvate; Acetyl-CoA; Acetate; Oxaloacetate; Succinate; Formate; Thiamin diphosphate; Phosphoenolpyruvate; Malonyl-CoA; Acetaldehyde; Fumarate; (S)-Malate; (S)-Lactate; Acetyl phosphate; (R)-Lactate; Acetoacetyl-CoA; (S)-Lactaldehyde; Ethanol; Methylglyoxal; (R)-Lactaldehyde; (R)-2-Hydroxybutane-1,2,4-tricarboxylate; (R)-2-Ethylmalate; alpha-Isopropylmalate; Acetylenedicarboxylate; (R)-S-Lactoylglutathione; 2-Hydroxyethylenedicarboxylate; 2-(alpha-Hydroxyethyl)thiamine diphosphate; Acetyl adenylate; 2-Propylmalate; Enzyme N6-(lipoyl)lysine; Enzyme N6-(dihydrolipoyl)lysine; [Dihydrolipoyllysine-residue acetyltransferase] S-acetyldihydrolipoyllysine

This pathway is Pyruvate metabolism - Pseudomonas amygdali.
KEGG pathway pamg00620
Class: Metabolism > Carbohydrate metabolism

Modules complete in this genome
Pyruvate oxidation, pyruvate => acetyl-CoA (M00307)

Related pathways
Glycolysis / Gluconeogenesis; Citrate cycle (TCA cycle); Fatty acid biosynthesis; Alanine, aspartate and glutamate metabolism; Glycine, serine and threonine metabolism; Valine, leucine and isoleucine biosynthesis; Lysine biosynthesis; Glyoxylate and dicarboxylate metabolism; Propanoate metabolism; Butanoate metabolism; Nicotinate and nicotinamide metabolism
